Protoheme biosynthesis in Propionicimonas paludicola

Class: Porphyrin-containing compound metabolism. Proteins placed by automatic annotation (unreviewed entries).

Member: coproporphyrinogen III oxidase (coproporphyrin-forming) (EC 1.3.3.15). Genes: ATK74_2483 (A0A2A9CUT5)
  coproporphyrinogen III + 3 O2 = coproporphyrin III + 3 H2O2 [RHEA:43436]
Member: coproporphyrin ferrochelatase (EC 4.99.1.9). Genes: cpfC (ATK74_2485, A0A2A9CU49)
  Fe-coproporphyrin III + 2 H(+) = coproporphyrin III + Fe(2+) [RHEA:49572]
